MapMan bin: Lipid metabolism > fatty acid biosynthesis > mitochondrial fatty acid synthase (mtFAS) system > hydroxyacyl-ACP dehydratase (mtHD)
Species: Aquilegia oxysepala
Database: MapMan bin assignment (PLAZA 5.0)
Identifier: 5.1.5.6
Parent bin: Lipid metabolism > fatty acid biosynthesis > mitochondrial fatty acid synthase (mtFAS) system

Genes assigned to this bin (2):
- Aqoxy2G01471
- Aqoxy6G01314
